EMBL GEMs Idiomarina atlantica MCCC 1A10513: Glycine and Serine Metabolism
Organism: Idiomarina atlantica MCCC 1A10513
9 reactions and 11 genes.
The model file names no subsystems; reactions are grouped by the subsystem or pathway that their identifiers have in BiGG, VMH, KEGG or MetaCyc, so a group may be only a fragment of its pathway.

1. D-serine dehydrogenase (DSERDHr)
   NADP+ + D-Serine <-> 2-Aminomalonate semialdehyde + H+ + NADPH  (cytosol)
   Genes: WP_034729695.1 or WP_034734193.1

2. L-serine dehydrogenase (LSERDHr), EC 1.1.1.276
   NADP+ + L-Serine <-> 2-Aminomalonate semialdehyde + H+ + NADPH  (cytosol)
   Genes: WP_034729695.1 or WP_034730021.1 or WP_034734193.1

3. Phosphoglycerate dehydrogenase (PGCD), EC 1.1.1.95
   3-Phospho-D-glycerate + NAD+ -> 3-Phosphohydroxypyruvate + H+ + NADH  (cytosol)
   Genes: WP_034732873.1

4. Phosphoserine transaminase (PSERT), EC 2.6.1.52
   3-Phosphohydroxypyruvate + L-Glutamate -> 2-Oxoglutarate + O-Phospho-L-serine  (cytosol)
   Genes: WP_034729628.1

5. Phosphoserine phosphatase (L-serine) (PSP_L), EC 3.1.3.3
   H2O + O-Phospho-L-serine -> Phosphate + L-Serine  (cytosol)
   Genes: WP_034734137.1

6. Glycine hydroxymethyltransferase, reversible (GHMT2r), EC 2.1.2.1
   L-Serine + 5,6,7,8-Tetrahydrofolate <-> Glycine + H2O + 5,10-Methylenetetrahydrofolate  (cytosol)
   Genes: WP_034732484.1

7. Glycine C-acetyltransferase (GLYAT), EC 2.3.1.37
   Acetyl-CoA + Glycine <-> L-2-Amino-3-oxobutanoate + CoA  (cytosol)
   Genes: WP_034733930.1

8. L-serine deaminase (SERD_L), EC 4.3.1.19
   L-Serine -> Ammonium + Pyruvate  (cytosol)
   Genes: WP_034732082.1 or WP_081909818.1

9. L-threonine dehydrogenase (THRD), EC 1.1.1.103
   NAD+ + L-Threonine -> L-2-Amino-3-oxobutanoate + H+ + NADH  (cytosol)
   Genes: WP_034733928.1